Methane metabolism - Idiomarina loihiensis GSL 199
KEGG pathway ili00680
Organism: Idiomarina loihiensis GSL 199 (Prokaryotes > Bacteria > other Gammaproteobacteria > Idiomarina)
The steps and any description are KEGG's general ones. This genome's genes are matched to them by orthology.
Class: Metabolism > Energy metabolism

[Serine biosynthesis, glycerate-3P => serine (module M00020, complete in this genome)]
1) 3-Phospho-D-glycerate => 3-Phosphonooxypyruvate. 3-Phospho-D-glycerate + NAD+ <=> 3-Phosphonooxypyruvate + NADH + H+ (R01513, EC 1.1.1.95). Catalysed by D-3-phosphoglycerate dehydrogenase / 2-oxoglutarate reductase: K734_10600.
2) 3-Phosphonooxypyruvate => O-Phospho-L-serine. O-Phospho-L-serine + 2-Oxoglutarate <=> 3-Phosphonooxypyruvate + L-Glutamate (R04173, EC 2.6.1.52). Catalysed by phosphoserine aminotransferase: K734_06830.
3) O-Phospho-L-serine => L-Serine. O-Phospho-L-serine + H2O <=> L-Serine + Orthophosphate (R00582, EC 3.1.3.3). Catalysed by phosphoserine phosphatase: K734_09445.

[Formaldehyde assimilation, xylulose monophosphate pathway (module M00344, partly present)]
1) Formaldehyde => Glycerone. Reaction R01440. No gene is listed for this step.
2) Glycerone => Glycerone phosphate. Reaction R01011. No gene is listed for this step.
3) Glycerone phosphate <=> D-Fructose 1,6-bisphosphate. D-Fructose 1,6-bisphosphate <=> Glycerone phosphate + D-Glyceraldehyde 3-phosphate (R01068, EC 4.1.2.13). Catalysed by fructose-bisphosphate aldolase, class II: K734_11135.
4) D-Fructose 1,6-bisphosphate => D-Fructose 6-phosphate. D-Fructose 1,6-bisphosphate + H2O <=> D-Fructose 6-phosphate + Orthophosphate (R00762, EC 3.1.3.11). Catalysed by fructose-1,6-bisphosphatase I: K734_11390.

[Further reactions]
  Glycine => L-Serine. 5,10-Methylenetetrahydrofolate + Glycine + H2O <=> Tetrahydrofolate + L-Serine (R00945, EC 2.1.2.1). Catalysed by glycine hydroxymethyltransferase: K734_09425.
  Hydroxypyruvate => D-Glycerate. D-Glycerate + NAD+ <=> Hydroxypyruvate + NADH + H+ (R01388, EC 1.1.1.29). Catalysed by glycerate dehydrogenase: K734_07890.
  2-Phospho-D-glycerate <=> Phosphoenolpyruvate. 2-Phospho-D-glycerate <=> Phosphoenolpyruvate + H2O (R00658, EC 4.2.1.11). Catalysed by enolase 1/2/3: K734_03870.
  Oxaloacetate => (S)-Malate. (S)-Malate + NAD+ <=> Oxaloacetate + NADH + H+ (R00342, EC 1.1.1.37). Catalysed by malate dehydrogenase: K734_02360.
  Acetate <=> Acetyl-CoA. ATP + Acetate + CoA <=> AMP + Diphosphate + Acetyl-CoA (R00235, EC 6.2.1.1). Catalysed by acetyl-CoA synthetase: K734_10105.
  (2R)-3-Sulfolactate => 3-Sulfopyruvate. (2R)-3-Sulfolactate + NAD+ <=> 3-Sulfopyruvate + NADH + H+ (R07136, EC 1.1.1.37). Catalysed by malate dehydrogenase: K734_02360.
  D-Fructose 6-phosphate => D-Fructose 1,6-bisphosphate. ATP + D-Fructose 6-phosphate <=> ADP + D-Fructose 1,6-bisphosphate (R00756, EC 2.7.1.11). Catalysed by 6-phosphofructokinase 1: K734_06090.
  L-Serine => 5,10-Methylenetetrahydromethanopterin. L-Serine + 5,6,7,8-Tetrahydromethanopterin <=> 5,10-Methylenetetrahydromethanopterin + Glycine + H2O (R09099, EC 2.1.2.1). Catalysed by glycine hydroxymethyltransferase: K734_09425.
  2-Phospho-D-glycerate <=> 3-Phospho-D-glycerate (R01518, EC 5.4.2.12). Catalysed by 2,3-bisphosphoglycerate-independent phosphoglycerate mutase: K734_01165.
  Pyruvate => Phosphoenolpyruvate. ATP + Pyruvate + H2O <=> AMP + Phosphoenolpyruvate + Orthophosphate (R00199, EC 2.7.9.2). Catalysed by pyruvate, water dikinase: K734_06615.
  S-(Hydroxymethyl)glutathione => S-Formylglutathione. S-(Hydroxymethyl)glutathione + NAD+ <=> S-Formylglutathione + NADH + H+ (R06983, EC 1.1.1.284). Catalysed by S-(hydroxymethyl)glutathione dehydrogenase / alcohol dehydrogenase: K734_08925.
  S-Formylglutathione => Formate. S-Formylglutathione + H2O <=> Formate + Glutathione (R00527, EC 3.1.2.12). Catalysed by S-formylglutathione hydrolase: K734_08930.

[Modules complete in this genome]
  Serine biosynthesis, glycerate-3P => serine (M00020)
